Organism: Manihot esculenta
Source: MapMan bin assignment (MapMan store resource 540)

Scaffolding component TFB3 (1):
LOC110630756

Catalytic component CDKD (1):
- LOC110617698 (cyclin-dependent kinase D-3)

Regulatory component CYCH (1):
LOC110622067

MapMan bin: RNA biosynthesis > RNA polymerase II-dependent transcription > transcription initiation > TFIIh basal transcription factor complex > CAK kinase module
Identifier: 15.3.3.5.2
Parent bin: RNA biosynthesis > RNA polymerase II-dependent transcription > transcription initiation > TFIIh basal transcription factor complex
Child terms with annotated genes: RNA biosynthesis > RNA polymerase II-dependent transcription > transcription initiation > TFIIh basal transcription factor complex > CAK kinase module > scaffolding component TFB3 (1); RNA biosynthesis > RNA polymerase II-dependent transcription > transcription initiation > TFIIh basal transcription factor complex > CAK kinase module > catalytic kinase component CDKD (1); RNA biosynthesis > RNA polymerase II-dependent transcription > transcription initiation > TFIIh basal transcription factor complex > CAK kinase module > regulatory component CYCH (1)
